Transport, Outer Membrane Porin in Halomonas daqiaonensis CGMCC 1 9150
Subsystem of EMBL GEMs Halomonas daqiaonensis CGMCC 1 9150, a genome-scale metabolic model of Halomonas daqiaonensis CGMCC 1 9150. It holds 154 reactions and 5 genes.
The model file names no subsystems; reactions are grouped by the subsystem or pathway that their identifiers have in BiGG, VMH, KEGG or MetaCyc, so a group may be only a fragment of its pathway.

- 3 Hydroxyphenylacetic acid [extracellular space] <=> 3 Hydroxyphenylacetic acid [periplasm]. 3 hydroxyphenylacetic acid transport via diffusion extracellular to periplasm, encoded by WP_089711871.1 or WP_089711919.1.
- 3-Hydroxypropanoate [extracellular space] <=> 3-Hydroxypropanoate [periplasm]. 3-hydroxypropionate transport via diffusion (extracellular to periplasm), encoded by WP_089711919.1.
- L-alanine-D-glutamate-meso-2,6-diaminoheptanedioate [extracellular space] <=> L-alanine-D-glutamate-meso-2,6-diaminoheptanedioate [periplasm]. LalaDgluMdap (tripeptide) transport via diffusion (extracellular to periplasm), encoded by WP_089711919.1.
- 4-Hydroxyphenylacetaldehyde [extracellular space] <=> 4-Hydroxyphenylacetaldehyde [periplasm]. 4-hydroxyphenylacetaldehyde transport via diffusion (extracellular to periplasm), encoded by WP_089711919.1.
- L-alanine-D-glutamate-meso-2,6-diaminoheptanedioate-D-alanine [extracellular space] <=> L-alanine-D-glutamate-meso-2,6-diaminoheptanedioate-D-alanine [periplasm]. LalaDgluMdapDala (pentapeptide) transport via diffusion (extracellular to periplasm), encoded by WP_089711919.1.
- 4-Aminobutanoate [extracellular space] <=> 4-Aminobutanoate [periplasm]. 4-aminobutyrate transport via diffusion (extracellular to periplasm), encoded by WP_089711919.1.
- Acetoacetate [extracellular space] <=> Acetoacetate [periplasm]. Acetoacetate transport via diffusion (extracellular to periplasm), encoded by WP_089711919.1.
- Acetaldehyde [extracellular space] <=> Acetaldehyde [periplasm]. Acetaldehyde transport via diffusion (extracellular to periplasm), encoded by WP_089711919.1.
- O-Acetyl-L-serine [extracellular space] <=> O-Acetyl-L-serine [periplasm]. O-Acetyl-L-serine transport via diffusion (extracellular to periplasm), encoded by WP_089711919.1.
- Acetate [extracellular space] <=> Acetate [periplasm]. Acetate transport via diffusion (extracellular to periplasm), encoded by WP_089709769.1 or WP_089711919.1 or WP_089712641.1.
- Adenine [extracellular space] <=> Adenine [periplasm]. Adenine transport via diffusion (extracellular to periplasm), encoded by WP_089711919.1.
- Agmatine [extracellular space] <=> Agmatine [periplasm]. Agmatine transport via diffusion (extracellular to periplasm), encoded by WP_089711919.1.
- D-Alanyl-D-alanine [extracellular space] <=> D-Alanyl-D-alanine [periplasm]. D-alanyl-D-alanine (DalaDala) transport via diffusion (extracellular to periplasm), encoded by WP_089711919.1.
- L-Alanine [extracellular space] <=> L-Alanine [periplasm]. L-alanine transport via diffusion (extracellular to periplasm), encoded by WP_089711919.1.
- N-Acetyl-D-glucosamine(anhydrous)N-Acetylmuramic acid [extracellular space] <=> N-Acetyl-D-glucosamine(anhydrous)N-Acetylmuramic acid [periplasm]. GlcNAc-anhMurNAc transport via diffusion (extracellular to periplasm), encoded by WP_089711919.1.
- L-Arabinose [extracellular space] <=> L-Arabinose [periplasm]. L-arabinose transport via diffusion (extracellular to periplasm), encoded by WP_089711919.1.
- L-Arginine [extracellular space] <=> L-Arginine [periplasm]. L-arginine transport via diffusion (extracellular to periplasm), encoded by WP_089711919.1.
- L-Asparagine [extracellular space] <=> L-Asparagine [periplasm]. L-asparagine transport via diffusion (extracellular to periplasm), encoded by WP_089711919.1.
- Arsenite [extracellular space] <=> Arsenite [periplasm]. Arsenite transport via diffusion (extracellular to periplasm), encoded by WP_089711919.1.
- L-Aspartate [extracellular space] <=> L-Aspartate [periplasm]. L-aspartate transport via diffusion (extracellular to periplasm), encoded by WP_089711919.1.
- Beta-Alanine [extracellular space] <=> Beta-Alanine [periplasm]. Beta-alanine transport via diffusion (extracellular to periplasm), encoded by WP_089711919.1.
- Butyrate (n-C4:0) [extracellular space] <=> Butyrate (n-C4:0) [periplasm]. Butyrate transport via diffusion (extracellular to periplasm), encoded by WP_089709769.1 or WP_089711919.1 or WP_089712641.1.
- Calcium [extracellular space] <=> Calcium [periplasm]. Calcium (Ca+2) transport via diffusion (extracellular to periplasm) (EC 3.6.3.8), encoded by WP_089709769.1 or WP_089711919.1 or WP_089712641.1.
- Cadmium [extracellular space] <=> Cadmium [periplasm]. Cadmium (Cd+2) transport via diffusion (extracellular to periplasm), encoded by WP_089709769.1 or WP_089711919.1 or WP_089712641.1.
- Cys-Gly [extracellular space] <=> Cys-Gly [periplasm]. L-Cysteinylglycine transport via diffusion (extracellular to periplasm), encoded by WP_089711919.1.
- Choline [extracellular space] <=> Choline [periplasm]. Choline transport via diffusion (extracellular to periplasm), encoded by WP_089711919.1.
- N,N'-diacetylchitobiose [extracellular space] <=> N,N'-diacetylchitobiose [periplasm]. Chitobiose transport via diffusion (extracellular to periplasm), encoded by WP_089711919.1.
- Cellobiose [extracellular space] <=> Cellobiose [periplasm]. Cellobiose transport transport via diffusion extracellular to periplasm, encoded by WP_089711871.1 or WP_089711919.1.
- Cellobiose [periplasm] => Cellobiose [cytosol]. Cellobiose transport via permease, no gene assigned.
- Chloride [extracellular space] <=> Chloride [periplasm]. Chloride (Cl-1) transport via diffusion (extracellular to periplasm), encoded by WP_089709769.1 or WP_089711919.1 or WP_089712641.1.
- Chloramphenicol [extracellular space] <=> Chloramphenicol [periplasm]. Chloramphenicol transport via diffusion (extracellular to periplasm), encoded by WP_089711919.1.
- CO2 [extracellular space] <=> CO2 [periplasm]. CO2 transport via diffusion (extracellular to periplasm), encoded by WP_089709769.1 or WP_089711919.1 or WP_089712641.1.
- Co2+ [extracellular space] <=> Co2+ [periplasm]. Cobalt (Co+2) transport via diffusion (extracellular to periplasm), encoded by WP_089709769.1 or WP_089711919.1 or WP_089712641.1.
- Cu2+ [extracellular space] <=> Cu2+ [periplasm]. Copper (Cu+2) transport via diffusion (extracellular to periplasm), encoded by WP_089709769.1 or WP_089711919.1 or WP_089712641.1.
- Cu+ [extracellular space] <=> Cu+ [periplasm]. Copper (Cu+1) transport via diffusion (extracellular to periplasm), encoded by WP_089709769.1 or WP_089711919.1 or WP_089712641.1.
- Cyanate [extracellular space] <=> Cyanate [periplasm]. Cyanate transport via diffusion (extracellular to periplasm), encoded by WP_089711919.1.
- L-Cysteine [extracellular space] <=> L-Cysteine [periplasm]. L-cysteine transport via diffusion (extracellular to periplasm), encoded by WP_089711919.1.
- Cytidine [extracellular space] <=> Cytidine [periplasm]. Cytidine transport via diffusion (extracellular to periplasm), encoded by WP_089711919.1.
- D-Alanine [extracellular space] <=> D-Alanine [periplasm]. D-Alanine transport via diffusion (extracellular to periplasm), encoded by WP_089711919.1.
- D Arabinose [extracellular space] <=> D Arabinose [periplasm]. D-arabinose transport via diffusion (extracellular to periplasm), encoded by WP_089711871.1 or WP_089711919.1.
- Decanoate (n-C10:0) [extracellular space] <=> Decanoate (n-C10:0) [periplasm]. Decanoate transport via diffusion (extracellular to periplasm), encoded by WP_089711919.1.
- Dimethyl sulfoxide [extracellular space] <=> Dimethyl sulfoxide [periplasm]. Dimethyl sulfoxide transport via diffusion (extracellular to periplasm), encoded by WP_089711919.1.
- Dimethyl sulfide [extracellular space] <=> Dimethyl sulfide [periplasm]. Dimethyl sulfide transport via diffusion (extracellular to periplasm), encoded by WP_089711919.1.
- Doxorubicin [extracellular space] <=> Doxorubicin [periplasm]. Doxorubicin transport via diffusion (extracellular to periplasm), encoded by WP_089711919.1.
- Ethanol [extracellular space] <=> Ethanol [periplasm]. Ethanol transport via diffusion (extracellular to periplasm), encoded by WP_089709769.1 or WP_089711919.1 or WP_089712641.1.
- Formaldehyde [extracellular space] <=> Formaldehyde [periplasm]. Formaldehyde transport via diffusion (extracellular to periplasm), encoded by WP_089711919.1.
- Fe2+ [extracellular space] <=> Fe2+ [periplasm]. Iron (II) transport via diffusion (extracellular to periplasm), encoded by WP_089709769.1 or WP_089711919.1 or WP_089712641.1.
- Fe3+ [extracellular space] <=> Fe3+ [periplasm]. Iron (III) transport via diffusion (extracellular to periplasm), encoded by WP_089709769.1 or WP_089711919.1 or WP_089712641.1.
- Formate [extracellular space] <=> Formate [periplasm]. Formate transport via diffusion (extracellular to periplasm), encoded by WP_089709769.1 or WP_089711919.1 or WP_089712641.1.
- D-Fructose [extracellular space] <=> D-Fructose [periplasm]. D-fructose transport via diffusion (extracellular to periplasm), encoded by WP_089711919.1.
- D-Fructuronate [extracellular space] <=> D-Fructuronate [periplasm]. D-fructuronate transport via diffusion (extracellular), encoded by WP_089711919.1.
- Fumarate [extracellular space] <=> Fumarate [periplasm]. Fumarate transport via diffusion (extracellular to periplasm), encoded by WP_089711919.1.
- Fusidic acid [extracellular space] <=> Fusidic acid [periplasm]. Fusidic acid transport via diffusion (extracellular to periplasm), encoded by WP_089711919.1.
- Sn-Glycero-3-phosphocholine [extracellular space] <=> Sn-Glycero-3-phosphocholine [periplasm]. Glycero-3-phosphocholine transport via diffusion (extracellular to periplasm), encoded by WP_089711919.1.
- Sn-Glycero-3-phosphoethanolamine [extracellular space] <=> Sn-Glycero-3-phosphoethanolamine [periplasm]. Glycero-3-phosphoethanolamine transport via diffusion (extracellular to periplasm), encoded by WP_089711919.1.
- Glycerophosphoglycerol [extracellular space] <=> Glycerophosphoglycerol [periplasm]. Glycerophoglycerol transport via diffusion (extracellular to periplasm), encoded by WP_089711919.1.
- Sn-Glycero-3-phospho-1-inositol [extracellular space] <=> Sn-Glycero-3-phospho-1-inositol [periplasm]. Glycero-3-phospho-1-inositol transport via diffusion (extracellular to periplasm), encoded by WP_089711919.1.
- Glycerophosphoserine [extracellular space] <=> Glycerophosphoserine [periplasm]. Glycerophosphserine transport via diffusion (extracellular to periplasm), encoded by WP_089711919.1.
- L-Galactonate [extracellular space] <=> L-Galactonate [periplasm]. L-galactonate transport via diffusion (extracellular to periplasm), encoded by WP_089711919.1.
- D-Galactonate [extracellular space] <=> D-Galactonate [periplasm]. D-galactonate transport via diffusion (extracellular to periplasm), encoded by WP_089711919.1.
- D-Galactose [extracellular space] <=> D-Galactose [periplasm]. D-galactose transport via diffusion (extracellular to periplasm), encoded by WP_089711919.1.
- D-Gluconate [extracellular space] <=> D-Gluconate [periplasm]. D-gluconate transport via diffusion (extracellular to periplasm), encoded by WP_089711919.1.
- D-Glucarate [extracellular space] <=> D-Glucarate [periplasm]. D-glucarate transport via diffusion (extracellular to periplasm), encoded by WP_089711919.1.
- D-Glucose [extracellular space] <=> D-Glucose [periplasm]. Glucose transport via diffusion (extracellular to periplasm), encoded by WP_089711919.1.
- D-Glucuronate 1-phosphate [extracellular space] <=> D-Glucuronate 1-phosphate [periplasm]. D-glucuronate 1-phosphate transport via diffusion (extracellular to periplasm), encoded by WP_089711919.1.
- D-Glucuronate [extracellular space] <=> D-Glucuronate [periplasm]. D-glucuronat transport via diffusion (extracellular to periplasm), encoded by WP_089709769.1 or WP_089711919.1 or WP_089712641.1.
- L-Glutamine [extracellular space] <=> L-Glutamine [periplasm]. L-glutamine transport via diffusion (extracellular to periplasm), encoded by WP_089711919.1.
- L-Glutamate [extracellular space] <=> L-Glutamate [periplasm]. L-glutamate transport via diffusion (extracellular to periplasm), encoded by WP_089711919.1.
- D-Glyceraldehyde [extracellular space] <=> D-Glyceraldehyde [periplasm]. Glyceraldehyde transport via diffusion (extracellular to periplasm), encoded by WP_089711919.1.
- Glycine betaine [extracellular space] <=> Glycine betaine [periplasm]. Glycine betaine transport via diffusion (extracellular to periplasm), encoded by WP_089711919.1.
- Glycerol 2-phosphate [extracellular space] <=> Glycerol 2-phosphate [periplasm]. Glycerol-2-phosphate transport via diffusion (extracellular to periplasm), encoded by WP_089711919.1.
- Glycerol 3-phosphate [extracellular space] <=> Glycerol 3-phosphate [periplasm]. Glycerol-3-phosphate transport via diffusion (extracellular to periplasm), encoded by WP_089711919.1.
- Glycolate [extracellular space] <=> Glycolate [periplasm]. Glycolate transport via diffusion (extracellular to periplasm), encoded by WP_089711919.1.
- Glycerol [extracellular space] <=> Glycerol [periplasm]. Glycerol transport via diffusion (extracellular to periplasm), encoded by WP_089709769.1 or WP_089711919.1 or WP_089712641.1.
- Glycine [extracellular space] <=> Glycine [periplasm]. Glycine transport via diffusion (extracellular to periplasm), encoded by WP_089711919.1.
- Reduced glutathione [extracellular space] <=> Reduced glutathione [periplasm]. Glutathione transport via diffusion (extracellular to periplasm), encoded by WP_089711919.1.
- Hydrogen peroxide [extracellular space] <=> Hydrogen peroxide [periplasm]. Hydrogen peroxide transport via diffusion (external), encoded by WP_089711919.1.
- H2O [extracellular space] <=> H2O [periplasm]. H2O transport via diffusion (extracellular to periplasm), encoded by WP_089709769.1 or WP_089711919.1 or WP_089712641.1 or WP_089713232.1 (can also be spontaneous).
- Hydrogen sulfide [extracellular space] <=> Hydrogen sulfide [periplasm]. H2s transport via diffusion (extracellular to periplasm), encoded by WP_089711919.1.
- H2 [extracellular space] <=> H2 [periplasm]. Hydrogen transport via diffusion (extracellular to periplasm), encoded by WP_089709769.1 or WP_089711919.1 or WP_089712641.1.
- L-Histidine [extracellular space] <=> L-Histidine [periplasm]. L-histidine transport via diffusion (extracellular to periplasm), encoded by WP_089711919.1.
- L-Homoserine [extracellular space] <=> L-Homoserine [periplasm]. L-homoserine transport via diffusion (extracellular to periplasm), encoded by WP_089711919.1.
- H+ [extracellular space] <=> H+ [periplasm]. Proton transport via diffusion (extracellular to periplasm), encoded by WP_089709769.1 or WP_089711919.1 or WP_089712641.1.
- Hexanoate (n-C6:0) [extracellular space] <=> Hexanoate (n-C6:0) [periplasm]. Hexanoate transport via diffusion (extracellular to periplasm), encoded by WP_089711919.1.
- Hypoxanthine [extracellular space] <=> Hypoxanthine [periplasm]. Hypoxanthine transport via diffusion (extracellular to periplasm), encoded by WP_089709769.1 or WP_089711919.1 or WP_089712641.1.
- L-Isoleucine [extracellular space] <=> L-Isoleucine [periplasm]. L-isoleucine transport via diffusion (extracellular to periplasm), encoded by WP_089709769.1 or WP_089711919.1 or WP_089712641.1.
- Indole [extracellular space] <=> Indole [periplasm]. Indole transport via diffusion (extracellular to periplasm), encoded by WP_089711919.1.
- Myo-Inositol [extracellular space] <=> Myo-Inositol [periplasm]. Inositol transport via diffusion (extracellular to periplasm), encoded by WP_089711919.1.
- Potassium [extracellular space] <=> Potassium [periplasm]. Potassium transport via diffusion (extracellular to periplasm), encoded by WP_089709769.1 or WP_089711919.1 or WP_089712641.1.
- L-alanine-L-glutamate [extracellular space] <=> L-alanine-L-glutamate [periplasm]. L-alanyl-L-glutamate transport via diffusion (extracellular to periplasm), encoded by WP_089711919.1.
- Lactose [extracellular space] <=> Lactose [periplasm]. Lactose transport via diffusion (extracellular to periplasm), encoded by WP_089711919.1.
- L-Leucine [extracellular space] <=> L-Leucine [periplasm]. L-leucine transport via diffusion (extracellular to periplasm), encoded by WP_089709769.1 or WP_089711919.1 or WP_089712641.1.
- L-Lactate [extracellular space] <=> L-Lactate [periplasm]. L-lactate transport via diffusion (extracellular to periplasm), encoded by WP_089711919.1.
- L-Lysine [extracellular space] <=> L-Lysine [periplasm]. L-lysine transport via diffusion (extracellular to periplasm), encoded by WP_089709769.1 or WP_089711919.1 or WP_089712641.1.
- D-Malate [extracellular space] <=> D-Malate [periplasm]. D-Malate transport via diffusion (extracellular to periplasm), encoded by WP_089711919.1.
- L-Malate [extracellular space] <=> L-Malate [periplasm]. Malate transport via diffusion (extracellular to periplasm), encoded by WP_089711919.1.
- Melibiose [extracellular space] <=> Melibiose [periplasm]. Melibiose transport via diffusion (extracellular to periplasm), encoded by WP_089711919.1.
- Methanol [extracellular space] <=> Methanol [periplasm]. Methanol transport via diffusion (extracellular to periplasm), encoded by WP_089709769.1 or WP_089711919.1 or WP_089712641.1.
- L-Methionine [extracellular space] <=> L-Methionine [periplasm]. L-methionine transport via diffusion (extracellular to periplasm), encoded by WP_089711919.1.
- Magnesium [extracellular space] <=> Magnesium [periplasm]. Magnesium (Mg+2) transport via diffusion (extracellular to periplasm), encoded by WP_089709769.1 or WP_089711919.1 or WP_089712641.1.
- Minocycline [extracellular space] <=> Minocycline [periplasm]. Minocycline transport via diffusion (extracellular to periplasm), encoded by WP_089711919.1.
- Mn2+ [extracellular space] <=> Mn2+ [periplasm]. Manganese (Mn+2) transport via diffusion (extracellular to periplasm), encoded by WP_089709769.1 or WP_089711919.1 or WP_089712641.1.
- Molybdate [extracellular space] <=> Molybdate [periplasm]. Molybdate transport via diffusion (extracellular to periplasm), encoded by WP_089709769.1 or WP_089711919.1 or WP_089712641.1.
- Nitrous oxide [extracellular space] <=> Nitrous oxide [periplasm]. Nitrious oxide transport via diffusion (extracellular to periplasm), encoded by WP_089711919.1.
- Nicotinate [extracellular space] <=> Nicotinate [periplasm]. Nicotinic acid transport via diffusion (extracellular to periplasm), encoded by WP_089711919.1.
- Sodium [extracellular space] <=> Sodium [periplasm]. Sodium transport via diffusion (extracellular to periplasm), encoded by WP_089709769.1 or WP_089711919.1 or WP_089712641.1.
- Ammonium [extracellular space] <=> Ammonium [periplasm]. Ammonia transport via diffusion (extracellular to periplasm), encoded by WP_089709769.1 or WP_089711919.1 or WP_089712641.1 (can also be spontaneous).
- Nickel [extracellular space] <=> Nickel [periplasm]. Nickel transport via diffusion (extracellular to periplasm), encoded by WP_089709769.1 or WP_089711919.1 or WP_089712641.1.
- NMN [extracellular space] <=> NMN [periplasm]. NMN transport via diffusion (extracellular to periplasm), encoded by WP_089711919.1.
- Nitrite [extracellular space] <=> Nitrite [periplasm]. Nitrite transport via diffusion (extracellular to periplasm), encoded by WP_089709769.1 or WP_089711919.1 or WP_089712641.1.
- Nitrate [extracellular space] <=> Nitrate [periplasm]. Nitrate transport via diffusion (extracellular to periplasm), encoded by WP_089709769.1 or WP_089711919.1 or WP_089712641.1.
- Nitric oxide [extracellular space] <=> Nitric oxide [periplasm]. Nitric oxide transport via diffusion (extracellular to periplasm), encoded by WP_089711919.1.
- O2 [extracellular space] <=> O2 [periplasm]. Oxygen transport via diffusion (extracellular to periplasm), encoded by WP_089711919.1.
- Octanoate (n-C8:0) [extracellular space] <=> Octanoate (n-C8:0) [periplasm]. Octanoate transport via diffusion (extracellular to periplasm), encoded by WP_089711919.1.
- Ornithine [extracellular space] <=> Ornithine [periplasm]. Ornithine transport via diffusion (extracellular to periplasm), encoded by WP_089711919.1.
- Phenylacetaldehyde [extracellular space] <=> Phenylacetaldehyde [periplasm]. Phenethylacetaldehyde transport via diffusion (extracellular to periplasm), encoded by WP_089711919.1.
- Phosphate [extracellular space] <=> Phosphate [periplasm]. Phosphate transport via diffusion (extracellular to periplasm), encoded by WP_089709769.1 or WP_089711919.1 or WP_089712641.1.
- Propionate (n-C3:0) [extracellular space] <=> Propionate (n-C3:0) [periplasm]. Propionate transport via diffusion, encoded by WP_089709769.1 or WP_089711919.1 or WP_089712641.1.
- L-Prolinylglycine [extracellular space] <=> L-Prolinylglycine [periplasm]. L-Prolinylglycine transport via diffusion (extracellular to periplasm), encoded by WP_089711919.1.
- L-Proline [extracellular space] <=> L-Proline [periplasm]. L-proline transport via diffusion (extracellular to periplasm), encoded by WP_089711919.1.
- Putrescine [extracellular space] <=> Putrescine [periplasm]. Putrescine transport via diffusion (extracellular to periplasm), encoded by WP_089711919.1.
- Pyridoxamine [extracellular space] <=> Pyridoxamine [periplasm]. Pyridoxamine transport via diffusion (extracellular), encoded by WP_089711919.1.
- Pyridoxine [extracellular space] <=> Pyridoxine [periplasm]. Pyridoxine transport via diffusion (extracellular), encoded by WP_089711919.1.
- Pyruvate [extracellular space] <=> Pyruvate [periplasm]. Pyruvate transport via diffusion (extracellular to periplasm), encoded by WP_089709769.1 or WP_089711919.1 or WP_089712641.1.
- Quinate [extracellular space] <=> Quinate [periplasm]. Quinate transport via diffusion (extracellular to periplasm), encoded by WP_089711919.1.
- Raffinose [extracellular space] <=> Raffinose [periplasm]. Raffinose transport transport via diffusion extracellular to periplasm, encoded by WP_089711871.1 or WP_089711919.1.
- D-Ribose [extracellular space] <=> D-Ribose [periplasm]. Ribose transport via diffusion (extracellular to periplasm), encoded by WP_089711919.1.
- L-Serine [extracellular space] <=> L-Serine [periplasm]. L-serine transport via diffusion (extracellular to periplasm), encoded by WP_089711919.1.
- Sulfite [extracellular space] <=> Sulfite [periplasm]. Sulfite transport via diffusion (extracellular to periplasm), encoded by WP_089709769.1 or WP_089711919.1 or WP_089712641.1.
- Sulfate [extracellular space] <=> Sulfate [periplasm]. Sulfate transport via diffusion (extracellular to periplasm), encoded by WP_089709769.1 or WP_089711919.1 or WP_089712641.1.
- Spermidine [extracellular space] <=> Spermidine [periplasm]. Spermidine transport via diffusion (extracellular to periplasm), encoded by WP_089711919.1.
- Succinate [extracellular space] <=> Succinate [periplasm]. Succinate transport via diffusion (extracellular to periplasm), encoded by WP_089711919.1.
- Sucrose [extracellular space] <=> Sucrose [periplasm]. Sucrose transport transport via diffusion (extracellular to periplasm), encoded by WP_089711919.1.
- D-tartrate [extracellular space] <=> D-tartrate [periplasm]. D-tartrate transport via diffusion (extracellular to periplasm), encoded by WP_089711919.1.
- L-tartrate [extracellular space] <=> L-tartrate [periplasm]. Tartrate transport via diffusion (extracellular to periplasm), encoded by WP_089711919.1.
- Taurine [extracellular space] <=> Taurine [periplasm]. Taurine transport via diffusion (extracellular to periplasm), encoded by WP_089709769.1 or WP_089711919.1 or WP_089712641.1.
- Tetrathionate [extracellular space] <=> Tetrathionate [periplasm]. Tetrathionate transport via diffusion extracellular to periplasm, encoded by WP_089711919.1.
- Thymidine [extracellular space] <=> Thymidine [periplasm]. Thymidine transport via diffusion (extracellular to periplasm), encoded by WP_089711919.1.
- Thiamin [extracellular space] <=> Thiamin [periplasm]. Thiamine transport via diffusion (extracellular to periplasm), encoded by WP_089711919.1.
- L-Threonine [extracellular space] <=> L-Threonine [periplasm]. L-threonine transport via diffusion (extracellular to periplasm), encoded by WP_089711919.1.
- Trimethylamine N-oxide [extracellular space] <=> Trimethylamine N-oxide [periplasm]. Trimethylamine N-oxide transport via diffusion (extracellular to periplasm), encoded by WP_089711919.1.
- Trimethylamine [extracellular space] <=> Trimethylamine [periplasm]. Trimethylamine transport via diffusion (extracellular to periplasm), encoded by WP_089711919.1.
- Trehalose [extracellular space] <=> Trehalose [periplasm]. Trehalose transport via diffusion (extracellular to periplasm), encoded by WP_089711919.1.
- Thiosulfate [extracellular space] <=> Thiosulfate [periplasm]. Thiosulfate transport via diffusion (extracellular to periplasm), encoded by WP_089709769.1 or WP_089711919.1 or WP_089712641.1.
- Tetracycline [extracellular space] <=> Tetracycline [periplasm]. Tetracycline transport via diffusion (extracellular to periplasm), encoded by WP_089711919.1.
- Tyramine [extracellular space] <=> Tyramine [periplasm]. Tyramine transport via diffusion (extracellular to periplasm), encoded by WP_089711919.1.
- L-Tyrosine [extracellular space] <=> L-Tyrosine [periplasm]. L-tyrosine transport via diffusion (extracellular to periplasm), encoded by WP_089711919.1.
- UDP-D-glucuronate [extracellular space] <=> UDP-D-glucuronate [periplasm]. UDP-D-glucuronate transport via diffusion (extracellular to periplasm), encoded by WP_089711919.1.
- UMP [extracellular space] <=> UMP [periplasm]. UMP transport via diffusion (extracellular to periplasm), encoded by WP_089711919.1.
- Urea [extracellular space] <=> Urea [periplasm]. Urea transport via diffusion (extracellular to periplasm), encoded by WP_089711919.1.
- L-Valine [extracellular space] <=> L-Valine [periplasm]. L-valine transport via diffusion (extracellular to periplasm), encoded by WP_089709769.1 or WP_089711919.1 or WP_089712641.1.
- Xanthine [extracellular space] <=> Xanthine [periplasm]. Xanthine transport via diffusion (extracellular to periplasm), encoded by WP_089711919.1.
- Xanthosine [extracellular space] <=> Xanthosine [periplasm]. Xanthosine transport via diffusion (extracellular to periplasm), encoded by WP_089711919.1.
- Zinc [extracellular space] <=> Zinc [periplasm]. Zinc (Zn+2) transport via diffusion (extracellular to periplasm), encoded by WP_089709769.1 or WP_089711919.1 or WP_089712641.1.